# Coenzyme metabolism > coenzyme A biosynthesis > phosphopantothenoylcysteine synthetase

Organism: Selaginella moellendorffii
Source: MapMan bin assignment (PLAZA 5.0)

Genes assigned to this bin (3):
- SMO137G0130
- SMO137G0337
- SMO137G0020

Identifier: 7.4.3
Parent bin: Coenzyme metabolism > coenzyme A biosynthesis
